One subsystem of EMBL GEMs Franconibacter pulveris DSM 19144, a genome-scale metabolic model of Franconibacter pulveris DSM 19144: 8 reactions and 6 genes.
The model file names no subsystems; reactions are grouped by the subsystem or pathway that their identifiers have in BiGG, VMH, KEGG or MetaCyc, so a group may be only a fragment of its pathway.

- FADH2 + O2 + 4-Hydroxyphenylacetate => FAD + H2O + 3-4-Dihydroxyphenylacetate in the cytosol. 4 hydroxyphenylacetate 3 monooxygenase FADH2 (EC 1.14.14.9), encoded by WP_024560735.1.
- O2 + 3-4-Dihydroxyphenylacetate => H+ + 2-Hydroxy-5-carboxymethylmuconate-Semialdehyde in the cytosol. 3 4 dihydroxyphenylacetate 2 3 dioxygenase (EC 1.13.11.15), encoded by WP_024556358.1.
- H2O + NAD+ + 2-Hydroxy-5-carboxymethylmuconate-Semialdehyde => 2 H+ + NADH + 5-Carboxymethyl-2-hydroxymuconate in the cytosol. 4 carboxy 2 hydroxymuconate 6 semialdehyde dehydrogenase (EC 1.2.1.60), encoded by WP_024557278.1.
- 5-Carboxymethyl-2-hydroxymuconate => 5-Carboxy-2-oxohept-3-enedioate in the cytosol. 5 carboxymethyl 2 hydroxymuconate delta isomerase (EC 5.3.3.10), encoded by WP_024560994.1.
- H+ + 5-Carboxy-2-oxohept-3-enedioate => CO2 + 2-Hydroxyhepta-2-4-dienedioate in the cytosol. 5 carboxy 2 oxohept 3 enedioate decarboxylation, encoded by WP_024555719.1.
- H2O + 2-Hydroxyhepta-2-4-dienedioate => 4-Hydroxy-2-ketopimelate in the cytosol. 2hh24dd hydratase, no gene assigned.
- 4-Hydroxy-2-ketopimelate => Pyruvate + Succinic semialdehyde in the cytosol. 4h2kpi Lyase (EC 4.1.2.52), no gene assigned.
- H+ + NADH + O2 + 4-Hydroxyphenylacetate => H2O + NAD+ + 3-4-Dihydroxyphenylacetate in the cytosol. 4 hydroxyphenylacetate 3 monooxygenase nadh (EC 1.14.14.9), encoded by WP_024560735.1 or WP_024560736.1.

Genes: WP_024560735.1, WP_024557278.1, WP_024560994.1, WP_024556358.1, WP_024560736.1, WP_024555719.1

Subsystem: 4 hydroxyphenylacetate catabolism